RNA polymerase in Wielerella bovis 08LB461

Genome GCF_022354425.1 (Betaproteobacteria); 6 of 16 orthologous groups present.

- RpoA, DNA-directed RNA polymerase, alpha subunit/40 kD subunit (COG0202): MIS33_RS00210 (WP_249442701.1, 328 aa)
- RpoB, DNA-directed RNA polymerase, beta subunit/140 kD subunit (COG0085): MIS33_RS00460 (WP_249446984.1, 1394 aa)
- RpoC, DNA-directed RNA polymerase, beta' subunit/160 kD subunit (COG0086): MIS33_RS00450 (WP_249446983.1, 1408 aa)
- RpoD, DNA-directed RNA polymerase, sigma subunit (sigma70/sigma32) (COG0568): MIS33_RS03110 (WP_249443198.1, 290 aa), MIS33_RS08010 (WP_249442067.1, 651 aa)
- RpoN, DNA-directed RNA polymerase specialized sigma subunit, sigma54 homolog (COG1508): MIS33_RS08720 (WP_249447438.1, 452 aa)
- RpoZ, DNA-directed RNA polymerase, subunit K/omega (COG1758): MIS33_RS04445 (WP_249444815.1, 68 aa)
Not found in this genome: RpoE (COG1595), RpoE (COG3343), RpoEps (COG5503), RpoF (COG1460), FliA (COG1191), RPB5 (COG2012), RPB7 (COG1095), RPB9 (COG1594), RPB11 (COG1761), RPC10 (COG1996)
